A KEGG organism pathway
Organism: Dasypus novemcinctus (nine-banded armadillo) (Eukaryotes > Animals > Mammals > other Eutheria)
Genes are placed on KEGG's reference pathway by orthology. The organism may not use every step.

Interactions and regulation (reference wiring, genes placed by orthology)
- EGF activates EGFR.
- EGFR activates PLCG1/PLCG2, STAT5A/STAT5B, CRK/CRKL and SHC1 group (SHC1, SHC2, SHC3, SHC4) by phosphorylation.
- EGFR activates SRC and GRB2.
- PLCG1/PLCG2 is linked to CAMK2G group (CAMK2G, CAMK2D, CAMK2A, CAMK2B) via D-myo-Inositol 1,4,5-trisphosphate.
- PLCG1/PLCG2 is linked to PRKCA/PRKCB/PRKCG via Diacylglycerol.
- SRC activates PTK2 by phosphorylation.
- CRK/CRKL activates ABL1/ABL2.
- SHC1 group activates GRB2.
- GRB2 activates SOS2.
- SOS2 activates HRAS group (HRAS, KRAS, NRAS, 101414240 [NRAS]).
- HRAS group activates BRAF/RAF1/ARAF.
- BRAF/RAF1/ARAF activates MAP2K1/MAP2K2 by phosphorylation.
- MAP2K1/MAP2K2 activates MAPK1/MAPK3 by phosphorylation.
- MAPK1/MAPK3 activates MYC and ELK1 by phosphorylation.
- GRB2 activates GAB1.
- GAB1 activates PIK3CB group (PIK3CB, PIK3CD, PIK3CA, PIK3R3, PIK3R2, PIK3R1).
- PIK3CB group is linked to AKT2/AKT3/AKT1 via Phosphatidylinositol-3,4,5-trisphosphate.
- AKT2/AKT3/AKT1 activates MTOR by phosphorylation.
- AKT2/AKT3/AKT1 inhibits BAD, GSK3B, CDKN1B and CDKN1A by phosphorylation.
- MTOR activates RPS6KB2/RPS6KB1 by phosphorylation.
- MTOR inhibits EIF4EBP1 by phosphorylation.
- EGFR activates PLCG1/PLCG2, CBL/CBLB, STAT5A/STAT5B and CRK/CRKL by phosphorylation.
- EGFR activates SRC and GRB2.
- EGFR acts indirectly on NCK1/NCK2.
- NCK1/NCK2 activates PAK1 group (PAK1, PAK2, PAK3, PAK4, PAK5, PAK6).
- PAK1 group acts indirectly on MAP2K4/MAP2K7.
- MAP2K4/MAP2K7 activates MAPK10/MAPK8/MAPK9 by phosphorylation.
- MAPK10/MAPK8/MAPK9 activates JUN and ELK1 by phosphorylation.
- TGFA activates EGFR.
- AREG activates EGFR.
- BTC activates EGFR and ERBB4.
- ERBB4 activates SHC1 group by phosphorylation.
- ERBB4 activates GRB2 and PIK3CB group.
- ERBB4 activates STAT5A/STAT5B by phosphorylation.
- HBEGF activates EGFR and ERBB4.
- EREG activates EGFR and ERBB4.
- ERBB2 activates SHC1 group by phosphorylation.
- ERBB2 activates GRB2.
- NRG1 activates ERBB3 and ERBB4.
- ERBB3 activates PIK3CB group.
- NRG2 activates ERBB3 and ERBB4.
- The complex of ERBB3 + ERBB2 activates SHC1 group by phosphorylation.
- The complex of ERBB3 + ERBB2 activates GRB2.
- NRG3 activates ERBB4.
- NRG4 activates ERBB4.
- The complex of ERBB4 + ERBB2 activates SHC1 group by phosphorylation.
- The complex of ERBB4 + ERBB2 activates GRB2 and PIK3CB group.

Genes
- PIK3CB (101426945): phosphatidylinositol 4,5-bisphosphate 3-kinase catalytic subunit beta isoform [K00922; EC 2.7.1.153]
- PIK3CD (101443761): phosphatidylinositol 4,5-bisphosphate 3-kinase catalytic subunit delta isoform isoform X1 [K00922; EC 2.7.1.153]
- PIK3CA (101444276): phosphatidylinositol 4,5-bisphosphate 3-kinase catalytic subunit alpha isoform [K00922; EC 2.7.1.153]
- PLCG1 (101411498): 1-phosphatidylinositol 4,5-bisphosphate phosphodiesterase gamma-1 [K01116; EC 3.1.4.11]
- BAD (101414407): bcl2-associated agonist of cell death [K02158]
- PIK3R3 (101423744): phosphatidylinositol 3-kinase regulatory subunit gamma [K02649]
- PIK3R2 (101433347): phosphatidylinositol 3-kinase regulatory subunit beta [K02649]
- PIK3R1 (101435351): phosphatidylinositol 3-kinase regulatory subunit alpha isoform X1 [K02649]
- PRKCA (101447838): protein kinase C alpha type isoform X1 [K02677; EC 2.7.11.13]
- HRAS (101419480): GTPase HRas isoform X1 [K02833]
- GSK3B (101417330): glycogen synthase kinase-3 beta isoform X1 [K03083; EC 2.7.11.26]
- SOS2 (101433544): son of sevenless homolog 2 [K03099]
- EGF (101418748): pro-epidermal growth factor isoform X1 [K04357]
- EGFR (105746538): epidermal growth factor receptor [K04361; EC 2.7.10.1]
- GRB2 (101422156): growth factor receptor-bound protein 2 [K04364]
- BRAF (101411989): LOW QUALITY PROTEIN: serine/threonine-protein kinase B-raf [K04365; EC 2.7.11.1]
- RAF1 (101421211): RAF proto-oncogene serine/threonine-protein kinase isoform X1 [K04366; EC 2.7.11.1]
- MAP2K1 (101435268): dual specificity mitogen-activated protein kinase kinase 1 isoform X1 [K04368; EC 2.7.12.2]
- MAP2K2 (101420546): mitogen-activated protein kinase kinase 2 [K04369; EC 2.7.12.2]
- MAPK1 (101430570): mitogen-activated protein kinase 1 [K04371; EC 2.7.11.24]
- MAPK3 (101435742): mitogen-activated protein kinase 3 [K04371; EC 2.7.11.24]
- ELK1 (101420045): ETS domain-containing protein Elk-1 [K04375]
- MYC (101411312): myc proto-oncogene protein isoform X1 [K04377]
- PAK1 (101435652): serine/threonine-protein kinase PAK 1 [K04409; EC 2.7.11.1]
- PAK2 (101441490): serine/threonine-protein kinase PAK 2 [K04410; EC 2.7.11.1]
- MAP2K4 (101415898): dual specificity mitogen-activated protein kinase kinase 4 isoform X1 [K04430; EC 2.7.12.2]
- MAP2K7 (101420451): dual specificity mitogen-activated protein kinase kinase 7 isoform X1 [K04431; EC 2.7.12.2]
- CRK (101424990): adapter molecule crk isoform X1 [K04438]
- CRKL (101434926): crk-like protein isoform X1 [K04438]
- MAPK10 (101416102): mitogen-activated protein kinase 10 isoform X1 [K04440; EC 2.7.11.24]
- MAPK8 (101421932): mitogen-activated protein kinase 8 isoform X1 [K04440; EC 2.7.11.24]
- MAPK9 (101423710): mitogen-activated protein kinase 9 [K04440; EC 2.7.11.24]
- JUN (101412001): transcription factor AP-1 [K04448]
- AKT2 (101419022): RAC-beta serine/threonine-protein kinase isoform X1 [K04456; EC 2.7.11.1]
- AKT3 (101428799): RAC-gamma serine/threonine-protein kinase isoform X1 [K04456; EC 2.7.11.1]
- AKT1 (101445813): RAC-alpha serine/threonine-protein kinase [K04456; EC 2.7.11.1]
- CAMK2G (101427403): calcium/calmodulin-dependent protein kinase type II subunit gamma [K04515; EC 2.7.11.17]
- CAMK2D (101438745): calcium/calmodulin-dependent protein kinase type II subunit delta isoform X4 [K04515; EC 2.7.11.17]
- CAMK2A (101442429): calcium/calmodulin-dependent protein kinase type II subunit alpha isoform X2 [K04515; EC 2.7.11.17]
- CAMK2B (101445683): LOW QUALITY PROTEIN: calcium/calmodulin-dependent protein kinase type II subunit beta [K04515; EC 2.7.11.17]
- RPS6KB2 (101434210): ribosomal protein S6 kinase beta-2 [K04688; EC 2.7.11.1]
- RPS6KB1 (101439255): ribosomal protein S6 kinase beta-1 isoform X1 [K04688; EC 2.7.11.1]
- CBL (101417843): E3 ubiquitin-protein ligase CBL isoform X1 [K04707; EC 2.3.2.27]
- ERBB2 (101425577): receptor tyrosine-protein kinase erbB-2 [K05083; EC 2.7.10.1]
- ERBB3 (101418944): LOW QUALITY PROTEIN: receptor tyrosine-protein kinase erbB-3 [K05084; EC 2.7.10.1]
- ERBB4 (101441399): receptor tyrosine-protein kinase erbB-4 [K05085; EC 2.7.10.1]
- NRG1 (101435719): neuregulin 1 [K05455]
- NRG2 (101432662): neuregulin 2 [K05456]
- NRG3 (101433139): neuregulin 3 [K05457]
- NRG4 (101445689): neuregulin 4 [K05458]
- SRC (101426457): proto-oncogene tyrosine-protein kinase Src [K05704; EC 2.7.10.2]
- PTK2 (101420176): focal adhesion kinase 1 isoform X1 [K05725; EC 2.7.10.2]
- PAK3 (101433054): serine/threonine-protein kinase PAK 3 isoform X1 [K05733; EC 2.7.11.1]
- PAK4 (101436341): serine/threonine-protein kinase PAK 4 [K05734; EC 2.7.11.1]
- PAK6 (101431717): p21-activated kinase 6 [K05735; EC 2.7.11.1]
- PAK5 (101418095): serine/threonine-protein kinase PAK 5 [K05736; EC 2.7.11.1]
- PLCG2 (101428386): LOW QUALITY PROTEIN: 1-phosphatidylinositol 4,5-bisphosphate phosphodiesterase gamma-2 [K05859; EC 3.1.4.11]
- SHC1 (101438260): SHC-transforming protein 1 [K06279]
- ABL1 (101425834): tyrosine-protein kinase ABL1 isoform X1 [K06619; EC 2.7.10.2]
- CDKN1B (101424995): cyclin-dependent kinase inhibitor 1B [K06624]
- CDKN1A (101423941): cyclin-dependent kinase inhibitor 1 [K06625]
- MTOR (101434069): LOW QUALITY PROTEIN: serine/threonine-protein kinase mTOR [K07203; EC 2.7.11.1]
- EIF4EBP1 (101428978): eukaryotic translation initiation factor 4E-binding protein 1 [K07205]
- NCK1 (101417438): cytoplasmic protein NCK1 isoform X1 [K07365]
- KRAS (101412233): GTPase KRas isoform X4 [K07827]
- 101414240: LOW QUALITY PROTEIN: GTPase NRas-like [K07828]
- NRAS (101430817): GTPase NRas [K07828]
- HBEGF (101419059): proheparin-binding EGF-like growth factor [K08523]
- TGFA (101418598): protransforming growth factor alpha isoform X1 [K08774]
- ARAF (101419167): serine/threonine-protein kinase A-Raf [K08845; EC 2.7.11.1]
- ABL2 (101437572): Abelson tyrosine-protein kinase 2 isoform X1 [K08887; EC 2.7.10.2]
- GAB1 (101447803): GRB2-associated-binding protein 1 isoform X3 [K09593]
- AREG (101445661): amphiregulin isoform X1 [K09782]
- BTC (101446854): betacellulin [K09783]
- EREG (101411655): proepiregulin [K09784]
- STAT5A (101443775): signal transducer and activator of transcription 5A isoform X2 [K11223]
- STAT5B (101419007): signal transducer and activator of transcription 5B [K11224]
- SHC2 (101447321): SHC-transforming protein 2 [K17447]
- SHC3 (101417480): LOW QUALITY PROTEIN: SHC-transforming protein 3 [K17448]
- SHC4 (101422617): SHC-transforming protein 4 [K17449]
- PRKCB (101421680): protein kinase C beta type isoform X1 [K19662; EC 2.7.11.13]
- PRKCG (101447351): protein kinase C gamma type isoform X1 [K19663; EC 2.7.11.13]
- NCK2 (101441599): cytoplasmic protein NCK2 [K19862]
- CBLB (101418752): E3 ubiquitin-protein ligase CBL-B isoform X2 [K22517; EC 2.3.2.27]

The pathway described above: ErbB signaling pathway - Dasypus novemcinctus (nine-banded armadillo)
KEGG pathway dnm04012
Class: Environmental Information Processing > Signal transduction
